# Cell cycle organisation > mitosis and meiosis > sister chromatid separation > cohesin regulator complex > mitotic-specific Kleisin-type component SCC1

Organism: Zoysia japonica ssp. nagirizaki
Source: MapMan bin assignment (PLAZA 5.0)

Genes assigned to this bin (1):
- Zjn_sc00010.1.g02120.1.sm.mkhc

Identifier: 13.3.4.1.3
Parent bin: Cell cycle organisation > mitosis and meiosis > sister chromatid separation > cohesin regulator complex
